Prephenate biosynthesis in Luteimonas granuli

Class: Metabolic intermediate biosynthesis. Proteins placed by automatic annotation (unreviewed entries).

Sub-pathway: prephenate from chorismate
Step 1 of 1: chorismate mutase (EC 5.4.99.5); prephenate dehydratase (EC 4.2.1.51). Genes: pheA (FPZ22_01430, A0A518N1E6)
  chorismate = prephenate [RHEA:13897]
  prephenate + H(+) = 3-phenylpyruvate + CO2 + H2O [RHEA:21648]
